Organism: Capsicum annuum
Source: MapMan bin assignment (PLAZA 5.0)

Genes assigned to this bin (2):
- CAN.G730.38
- CAN.G919.20

MapMan bin: Vesicle trafficking > endocytic trafficking > ESCRT-mediated sorting > VPS4-VTA1 ESCRT-disassembly complex > ATPase component VPS4/SKD1
Identifier: 22.4.1.4.1
Parent bin: Vesicle trafficking > endocytic trafficking > ESCRT-mediated sorting > VPS4-VTA1 ESCRT-disassembly complex
